Chromatin organisation > DNA methylation > RNA-directed DNA methylation (RdDM) pathway > non-canonical RdDM pathway > protein factor (NERD)
Triticum aestivum, MapMan bin assignment (PLAZA 5.0)

Identifier: 12.5.1.15.1
Parent bin: Chromatin organisation > DNA methylation > RNA-directed DNA methylation (RdDM) pathway > non-canonical RdDM pathway

Genes assigned to this bin (7):
LOC123094066, LOC123181300, LOC123048560, LOC123122289, LOC123112805, LOC123106203, LOC123104525
